Cell division > cell cycle organisation > chromatin condensation > condensin I/II complex > condensin-I-specific components > component CAP-G
Solanum lycopersicum, MapMan bin assignment (MapMan store resource 539)

Identifier: 13.2.2.1.3.2
Parent bin: Cell division > cell cycle organisation > chromatin condensation > condensin I/II complex > condensin-I-specific components

Genes assigned to this bin (1):
- LOC101260195 (uncharacterized LOC101260195)
